Endometrial cancer - Oryx dammah (scimitar-horned oryx)
KEGG pathway oda05213
Organism: Oryx dammah (scimitar-horned oryx) (Eukaryotes > Animals > Mammals > Artiodactyla)
The steps and any description are KEGG's general ones. This genome's genes are matched to them by orthology.
Class: Human Diseases > Cancer: specific types

Interactions and regulation (reference wiring, genes placed by orthology):
* PTEN has lost its interaction with Phosphatidylinositol-3,4,5-trisphosphate.
* EGF activates EGFR.
* EGFR activates PIK3CB group (PIK3CB, PIK3CA, PIK3CD, PIK3R2, PIK3R1, 120856226 [PIK3R1_2_3]) and GRB2.
* GRB2 activates SOS1/SOS2.
* SOS1/SOS2 activates HRAS/KRAS/NRAS.
* HRAS/KRAS/NRAS activates BRAF/RAF1/ARAF.
* BRAF/RAF1/ARAF activates MAP2K1/MAP2K2/120860906 [MAP2K1] by phosphorylation.
* MAP2K1/MAP2K2/120860906 [MAP2K1] activates MAPK1/MAPK3/120882996 [ERK] by phosphorylation.
* MAPK1/MAPK3/120882996 [ERK] activates ELK1 by phosphorylation.
* PIK3CB group is linked to PDPK1 and ILK via Phosphatidylinositol-3,4,5-trisphosphate.
* ILK activates AKT2/AKT1/AKT3 by phosphorylation.
* AKT2/AKT1/AKT3 inhibits CASP9, BAD and FOXO3 by phosphorylation.
* PDPK1 activates AKT2/AKT1/AKT3 by phosphorylation.
* KRAS activates BRAF/RAF1/ARAF.
* The complex of AXIN1/AXIN2 + GSK3B + APC2/120852624 [APC]/120861004 [APC] has lost its interaction with CTNNB1.
* CTNNB1 activates TCF7 group (TCF7, TCF7L1, TCF7L2, LEF1).
* TCF7 group induces expression of MYC and CCND1.
* TP53 has lost its interaction with CDKN1A, GADD45A/GADD45B/GADD45G, BAX, BAK1 and DDB2.

Genes:
* PIK3CB (120857849): phosphatidylinositol 4,5-bisphosphate 3-kinase catalytic subunit beta isoform [K00922; EC 2.7.1.153]
* PIK3CA (120871400): phosphatidylinositol 4,5-bisphosphate 3-kinase catalytic subunit alpha isoform [K00922; EC 2.7.1.153]
* PIK3CD (120880186): phosphatidylinositol 4,5-bisphosphate 3-kinase catalytic subunit delta isoform isoform X1 [K00922; EC 2.7.1.153]
* PTEN (120873785): phosphatidylinositol-3,4,5-trisphosphate 3-phosphatase and dual-specificity protein phosphatase PTEN [K01110; EC 3.1.3.16, 3.1.3.48, 3.1.3.67]
* 120852624: adenomatous polyposis coli protein isoform X1 [K02085]
* 120861004: adenomatous polyposis coli protein isoform X1 [K02085]
* APC2 (120863696): adenomatous polyposis coli protein 2 isoform X1 [K02085]
* CTNNB1 (120867709): catenin beta-1 [K02105]
* AXIN1 (120854912): axin-1 isoform X1 [K02157]
* BAD (120874698): Bcl-2-antagonist of cell death [K02158]
* BAX (120872170): apoptosis regulator BAX isoform X1 [K02159]
* TCF7 (120863661): transcription factor 7 isoform X1 [K02620]
* 120856226: phosphatidylinositol 3-kinase regulatory subunit gamma [K02649]
* PIK3R2 (120864210): phosphatidylinositol 3-kinase regulatory subunit beta isoform X1 [K02649]
* PIK3R1 (120879604): phosphatidylinositol 3-kinase regulatory subunit alpha isoform X1 [K02649]
* HRAS (120874214): GTPase HRas isoform X1 [K02833]
* GSK3B (120871233): glycogen synthase kinase-3 beta isoform X1 [K03083; EC 2.7.11.26]
* SOS1 (120851694): son of sevenless homolog 1 isoform X1 [K03099]
* SOS2 (120853124): son of sevenless homolog 2 [K03099]
* EGF (120862277): LOW QUALITY PROTEIN: pro-epidermal growth factor [K04357]
* EGFR (120867903): epidermal growth factor receptor [K04361; EC 2.7.10.1]
* GRB2 (120866765): growth factor receptor-bound protein 2 [K04364]
* BRAF (120877657): serine/threonine-protein kinase B-raf isoform X1 [K04365; EC 2.7.11.1]
* RAF1 (120868108): RAF proto-oncogene serine/threonine-protein kinase isoform X1 [K04366; EC 2.7.11.1]
* MAP2K1 (120852527): dual specificity mitogen-activated protein kinase kinase 1 isoform X1 [K04368; EC 2.7.12.2]
* 120860906: dual specificity mitogen-activated protein kinase kinase 1 isoform X1 [K04368; EC 2.7.12.2]
* MAP2K2 (120864821): dual specificity mitogen-activated protein kinase kinase 2 isoform X1 [K04369; EC 2.7.12.2]
* MAPK1 (120871418): mitogen-activated protein kinase 1 [K04371; EC 2.7.11.24]
* MAPK3 (120876943): mitogen-activated protein kinase 3 [K04371; EC 2.7.11.24]
* 120882996: mitogen-activated protein kinase 1-like [K04371; EC 2.7.11.24]
* ELK1 (120882074): ETS domain-containing protein Elk-1 [K04375]
* MYC (120878883): myc proto-oncogene protein [K04377]
* AXIN2 (120866533): LOW QUALITY PROTEIN: axin-2 [K04385]
* CASP9 (120880582): caspase 9 [K04399; EC 3.4.22.62]
* GADD45A (120857017): growth arrest and DNA damage-inducible protein GADD45 alpha [K04402]
* GADD45B (120864775): growth arrest and DNA damage-inducible protein GADD45 beta [K04402]
* GADD45G (120864843): growth arrest and DNA damage-inducible protein GADD45 gamma [K04402]
* TP53 (120866037): cellular tumor antigen p53 isoform X1 [K04451]
* AKT2 (120872394): RAC-beta serine/threonine-protein kinase isoform X1 [K04456; EC 2.7.11.1]
* AKT1 (120875130): RAC-alpha serine/threonine-protein kinase [K04456; EC 2.7.11.1]
* AKT3 (120880303): RAC-gamma serine/threonine-protein kinase isoform X1 [K04456; EC 2.7.11.1]
* TCF7L1 (120851515): transcription factor 7-like 1 [K04490]
* TCF7L2 (120873902): transcription factor 7-like 2 isoform X1 [K04491]
* LEF1 (120861741): lymphoid enhancer-binding factor 1 isoform X1 [K04492]
* CCND1 (120874144): G1/S-specific cyclin-D1 [K04503]
* ERBB2 (120867212): receptor tyrosine-protein kinase erbB-2 [K05083; EC 2.7.10.1]
* CDH1 (120872702): cadherin-1 [K05689]
* 120851300: catenin alpha-2 isoform X1 [K05691]
* 120860803: catenin alpha-2-like isoform X1 [K05691]
* CTNNA1 (120863599): catenin alpha-1 [K05691]
* CTNNA3 (120865199): catenin alpha-3 [K05691]
* 120866501: LOW QUALITY PROTEIN: catenin alpha-1-like [K05691]
* ILK (120876543): integrin-linked protein kinase [K06272; EC 2.7.11.1]
* PDPK1 (120873714): 3-phosphoinositide-dependent protein kinase 1 [K06276; EC 2.7.11.1]
* CDKN1A (120870199): cyclin-dependent kinase inhibitor 1 [K06625]
* KRAS (120858492): GTPase KRas isoform X1 [K07827]
* NRAS (120856043): GTPase NRas [K07828]
* MLH1 (120867840): DNA mismatch repair protein MLH1 [K08734]
* ARAF (120882071): serine\/threonine-protein kinase A-Raf isoform X1 [K08845; EC 2.7.11.1]
* FOXO3 (120862529): forkhead box protein O3 [K09408]
* DDB2 (120876950): DNA damage-binding protein 2 [K10140]
* BAK1 (120869828): bcl-2 homologous antagonist/killer [K14021]
